A KEGG organism pathway
Organism: Paraconexibacter antarcticus (Prokaryotes > Bacteria > Actinomycetota > Paraconexibacter)
Genes are placed on KEGG's reference pathway by orthology. The organism may not use every step.

[Reactions]
- Cyclohexane-1-carbonyl-CoA => Cyclohex-1-ene-1-carbonyl-CoA. Cyclohexane-1-carbonyl-CoA + Acceptor <=> Cyclohex-1-ene-1-carbonyl-CoA + Reduced acceptor (R05619, EC 1.3.-.-). Catalysed by cyclohexanecarboxyl-CoA dehydrogenase: NBH00_08105, NBH00_08460, NBH00_10905.
- 2-Hydroxycyclohexane-1-carbonyl-CoA => 2-Oxocyclohexane-1-carbonyl-CoA. 2-Hydroxycyclohexane-1-carbonyl-CoA + NAD+ <=> 2-Oxocyclohexane-1-carbonyl-CoA + NADH + H+ (R05582, EC 1.1.1.-). Catalysed by 2-hydroxycyclohexanecarboxyl-CoA dehydrogenase: NBH00_18330, NBH00_19980.
- 2-Oxo-2,3-dihydrofuran-5-acetate => 3-Oxoadipate. 2-Oxo-2,3-dihydrofuran-5-acetate + H2O <=> 3-Oxoadipate (R02991, EC 3.1.1.24). Catalysed by 3-oxoadipate enol-lactonase: NBH00_15975.
- Cyclohexane-1-carboxylate => trans-4-Hydroxycyclohexanecarboxylate. Cyclohexane-1-carboxylate + 2 Reduced ferredoxin + Oxygen + 2 H+ <=> trans-4-Hydroxycyclohexanecarboxylate + 2 Oxidized ferredoxin + H2O (R13327, EC 1.14.15.40). Catalysed by 3-phenylpropionate/trans-cinnamate dioxygenase ferredoxin reductase component: NBH00_07745, NBH00_09215, NBH00_10770; ferredoxin, 2Fe-2S: NBH00_10760.
- Catechol => 2-Hydroxymuconate semialdehyde. Catechol + Oxygen <=> 2-Hydroxymuconate semialdehyde (R00816, EC 1.13.11.2). Catalysed by catechol 2,3-dioxygenase: NBH00_20080; catechol 2,3-dioxygenase: NBH00_04445, NBH00_04450.
- 2-Hydroxy-2,4-pentadienoate => 4-Hydroxy-2-oxopentanoate. 2-Hydroxy-2,4-pentadienoate + H2O <=> 4-Hydroxy-2-oxopentanoate (R02601, EC 4.2.1.80). Catalysed by 2-oxopent-4-enoate/cis-2-oxohex-4-enoate hydratase: NBH00_20090.
- 4-Hydroxy-2-oxopentanoate => Acetaldehyde + Pyruvate. Acetaldehyde + Pyruvate <=> 4-Hydroxy-2-oxopentanoate (R00750, EC 4.1.3.39). Catalysed by 4-hydroxy 2-oxovalerate aldolase: dmpG (NBH00_20100).
- Acetaldehyde <=> Acetyl-CoA. Acetaldehyde + CoA + NAD+ <=> Acetyl-CoA + NADH + H+ (R00228, EC 1.2.1.10). Catalysed by acetaldehyde dehydrogenase: NBH00_20095.
- 3-Oxoadipyl-CoA => Succinyl-CoA + Acetyl-CoA. Succinyl-CoA + Acetyl-CoA <=> CoA + 3-Oxoadipyl-CoA (R00829, EC 2.3.1.16). Catalysed by acetyl-CoA acyltransferase: NBH00_20685, NBH00_20370.
- 3-Hydroxypimeloyl-CoA => 3-Oxopimeloyl-CoA. 3-Hydroxypimeloyl-CoA + NAD+ <=> 3-Oxopimeloyl-CoA + NADH + H+ (R05305, EC 1.1.1.35). Catalysed by 3-hydroxyacyl-CoA dehydrogenase / enoyl-CoA hydratase / 3-hydroxybutyryl-CoA epimerase: NBH00_04375.
- 3-Oxopimeloyl-CoA => Glutaryl-CoA. 3-Oxopimeloyl-CoA + CoA <=> Glutaryl-CoA + Acetyl-CoA (R05586, EC 2.3.1.16). Catalysed by acetyl-CoA acyltransferase: NBH00_20685, NBH00_20370.
- Crotonoyl-CoA => (S)-3-Hydroxybutanoyl-CoA. (S)-3-Hydroxybutanoyl-CoA <=> Crotonoyl-CoA + H2O (R03026, EC 4.2.1.17). Catalysed by enoyl-CoA hydratase: NBH00_01270, NBH00_08380, NBH00_03305; 3-hydroxyacyl-CoA dehydrogenase / enoyl-CoA hydratase / 3-hydroxybutyryl-CoA epimerase: NBH00_04375.
- (S)-3-Hydroxybutanoyl-CoA => Acetoacetyl-CoA. (S)-3-Hydroxybutanoyl-CoA + NADP+ <=> Acetoacetyl-CoA + NADPH + H+ (R01976, EC 1.1.1.157). Catalysed by 3-hydroxybutyryl-CoA dehydrogenase: NBH00_20330, NBH00_04325, NBH00_10125.
- Acetoacetyl-CoA => Acetyl-CoA. 2 Acetyl-CoA <=> CoA + Acetoacetyl-CoA (R00238, EC 2.3.1.16, 2.3.1.9). Catalysed by acetyl-CoA C-acetyltransferase: NBH00_16665, NBH00_18280, NBH00_19945, NBH00_20310, NBH00_04370, NBH00_04635, bktB (NBH00_05470), NBH00_08545, NBH00_09410, NBH00_09835, NBH00_12570; acetyl-CoA acyltransferase: NBH00_20685, NBH00_20370.
- 3-Sulfocatechol => 2-Hydroxymuconate. 3-Sulfocatechol + Oxygen + H2O <=> 2-Hydroxymuconate + Sulfite (R07795, EC 1.13.11.2). Catalysed by catechol 2,3-dioxygenase: NBH00_20080; catechol 2,3-dioxygenase: NBH00_04445, NBH00_04450.

This pathway is Benzoate degradation - Paraconexibacter antarcticus.
KEGG pathway parn00362
Class: Metabolism > Xenobiotics biodegradation and metabolism
